One subsystem of EMBL GEMs Dendrosporobacter quercicolus DSM 1736, a genome-scale metabolic model of Dendrosporobacter quercicolus DSM 1736: 12 reactions and 13 genes.
The model file names no subsystems; reactions are grouped by the subsystem or pathway that their identifiers have in BiGG, VMH, KEGG or MetaCyc, so a group may be only a fragment of its pathway.

- 6-Phospho-D-gluconate -> 2-Dehydro-3-deoxy-D-gluconate 6-phosphate + H2O in the cytosol. 6-phosphogluconate dehydratase (EC 4.2.1.12), encoded by WP_092072117.1.
- 2-Dehydro-3-deoxy-D-gluconate 6-phosphate -> Glyceraldehyde 3-phosphate + Pyruvate in the cytosol. 2-dehydro-3-deoxy-phosphogluconate aldolase (EC 4.1.2.55), encoded by WP_092070252.1.
- Glyceraldehyde 3-phosphate + Sedoheptulose 7-phosphate <-> D-Erythrose 4-phosphate + D-Fructose 6-phosphate in the cytosol. Transaldolase (EC 2.2.1.2), encoded by WP_092073560.1.
- Sedoheptulose 1,7-bisphosphate <-> Dihydroxyacetone phosphate + D-Erythrose 4-phosphate in the cytosol. Sedoheptulose 1,7-bisphosphate D-glyceraldehyde-3-phosphate-lyase (EC 4.1.2.13), encoded by WP_092072237.1 or WP_092074180.1.
- D-Erythrose 4-phosphate + D-Xylulose 5-phosphate <-> D-Fructose 6-phosphate + Glyceraldehyde 3-phosphate in the cytosol. Transketolase (EC 2.2.1.1), encoded by WP_092074353.1 and WP_092074354.1.
- Alpha-D-Ribose 5-phosphate + D-Xylulose 5-phosphate <-> Glyceraldehyde 3-phosphate + Sedoheptulose 7-phosphate in the cytosol. Transketolase (EC 2.2.1.1), encoded by WP_092074353.1 and WP_092074354.1.
- ATP + Sedoheptulose 7-phosphate -> ADP + H+ + Sedoheptulose 1,7-bisphosphate in the cytosol. Phosphofructokinase (s7p) (EC 2.7.1.11), encoded by WP_092067641.1.
- H2O + Sedoheptulose 1,7-bisphosphate -> Phosphate + Sedoheptulose 7-phosphate in the cytosol. Sedoheptulose-bisphosphatase (EC 3.1.3.37), encoded by WP_092073563.1.
- D-Glucose 6-phosphate + NADP+ <-> 6-phospho-D-glucono-1,5-lactone + H+ + NADPH in the cytosol. Glucose 6-phosphate dehydrogenase (EC 1.1.1.49), encoded by WP_092072573.1.
- 6-Phospho-D-gluconate + NADP+ -> CO2 + NADPH + D-Ribulose 5-phosphate in the cytosol. Phosphogluconate dehydrogenase (EC 1.1.1.44), encoded by WP_092075141.1.
- D-Ribulose 5-phosphate <-> D-Xylulose 5-phosphate in the cytosol. Ribulose 5-phosphate 3-epimerase (EC 5.1.3.1), encoded by WP_092068017.1.
- Alpha-D-Ribose 5-phosphate <-> D-Ribulose 5-phosphate in the cytosol. Ribose-5-phosphate isomerase (EC 5.3.1.6), encoded by WP_092070699.1.

Subsystem: Pentose phosphate pathway